MapMan bin: Cellular respiration > oxidative phosphorylation > NADH dehydrogenase complex > non-core modules > alpha subcomplex > component NDUFA3
Species: Actinidia chinensis
Database: MapMan bin assignment (PLAZA 5.0)
Identifier: 2.4.1.4.1.3
Parent bin: Cellular respiration > oxidative phosphorylation > NADH dehydrogenase complex > non-core modules > alpha subcomplex

Genes assigned to this bin (1):
- Actinidia07973
